# Biotin metabolism - Eubacterium siraeum V10Sc8a
KEGG pathway esr00780
Organism: Eubacterium siraeum V10Sc8a (Prokaryotes > Bacteria > Clostridia > unclassified Oscillospiraceae)
Projected from a reference pathway through KEGG orthologs, so not all of it need apply to this organism.
Class: Metabolism > Metabolism of cofactors and vitamins

Biotin (vitamin H or vitamin B7) is the essential cofactor of biotin-dependent carboxylases, such as pyruvate carboxylase and acetyl-CoA carboxylase. Mammals cannot synthesize biotin, while in bacteria, fungi, and plants it is synthesized from pimelate thioester through different pathways. In E. coli and many organisms, pimelate thioester is derived from malonyl-ACP. The pathway starts with the methylation to malonyl-ACP methyl ester, followed by the fatty acid chain elongation cycle to form pimeloyl-ACP methyl ester, which is then demethylated to form pimeloyl-ACP. Pimeloyl-ACP is converted to biotin through the final four steps in the biotin bicyclic ring assembly, which are conserved among biotin-producing organisms. In B. subtilis, biotin is derived from pimeloyl-ACP formed by oxidative cleavage of long-chain acyl-ACPs. Some bacteria synthesize biotin from pimeloyl-CoA derived from pimelate. Biotin is covalently attached to biotin-dependent carboxylase by biotin protein ligase, also known as holocarboxylase synthase in mammals, to form an active holocarboxylase. After degradation of the biotinylated carboxylase into biocytin, it is further degraded by biotinidase to release free biotin, which is recycled in holocarboxylase synthesis. Biotin is catabolized by beta-oxidation of the valeric acid side chain or oxidation of sulfur in the heterocyclic ring.

Pimeloyl-ACP biosynthesis, BioC-BioH pathway, malonyl-ACP => pimeloyl-ACP (module M00572, partly present):
(1) Malonyl-[acyl-carrier protein] => Malonyl-[acp] methyl ester. Reaction R09543. No gene is listed for this step.
(2) Malonyl-[acp] methyl ester => 3-Ketoglutaryl-[acp] methyl ester. Malonyl-[acp] methyl ester + Malonyl-[acyl-carrier protein] <=> 3-Ketoglutaryl-[acp] methyl ester + CO2 + Acyl-carrier protein (R10115, EC 2.3.1.179). Catalysed by 3-oxoacyl-[acyl-carrier-protein] synthase II: ES1_25800.
(3) 3-Ketoglutaryl-[acp] methyl ester => 3-Hydroxyglutaryl-[acp] methyl ester. 3-Ketoglutaryl-[acp] methyl ester + NADPH + H+ <=> 3-Hydroxyglutaryl-[acp] methyl ester + NADP+ (R10116, EC 1.1.1.100). Catalysed by 3-oxoacyl-[acyl-carrier protein] reductase: ES1_18760, ES1_25810.
(4) 3-Hydroxyglutaryl-[acp] methyl ester => Enoylglutaryl-[acp] methyl ester. 3-Hydroxyglutaryl-[acp] methyl ester <=> Enoylglutaryl-[acp] methyl ester + H2O (R10117, EC 4.2.1.59). Catalysed by 3-hydroxyacyl-[acyl-carrier-protein] dehydratase: ES1_25780.
(5) Enoylglutaryl-[acp] methyl ester => Glutaryl-[acp] methyl ester. Reaction R10118. No gene is listed for this step.
(6) Glutaryl-[acp] methyl ester => 3-Ketopimeloyl-[acp] methyl ester. Glutaryl-[acp] methyl ester + Malonyl-[acyl-carrier protein] <=> 3-Ketopimeloyl-[acp] methyl ester + CO2 + Acyl-carrier protein (R10119, EC 2.3.1.179). Catalysed by 3-oxoacyl-[acyl-carrier-protein] synthase II: ES1_25800.
(7) 3-Ketopimeloyl-[acp] methyl ester => 3-Hydroxypimeloyl-[acp] methyl ester. 3-Ketopimeloyl-[acp] methyl ester + NADPH + H+ <=> 3-Hydroxypimeloyl-[acp] methyl ester + NADP+ (R10120, EC 1.1.1.100). Catalysed by 3-oxoacyl-[acyl-carrier protein] reductase: ES1_18760, ES1_25810.
(8) 3-Hydroxypimeloyl-[acp] methyl ester => Enoylpimeloyl-[acp] methyl ester. 3-Hydroxypimeloyl-[acp] methyl ester <=> Enoylpimeloyl-[acp] methyl ester + H2O (R10121, EC 4.2.1.59). Catalysed by 3-hydroxyacyl-[acyl-carrier-protein] dehydratase: ES1_25780.
(9) Enoylpimeloyl-[acp] methyl ester => Pimeloyl-[acyl-carrier protein] methyl ester. Reaction R10122. No gene is listed for this step.
(10) Pimeloyl-[acyl-carrier protein] methyl ester => Pimeloyl-[acyl-carrier protein]. Reaction R09725. No gene is listed for this step.

Further reactions:
Biotin => Biotinyl-5'-AMP. ATP + Biotin <=> Diphosphate + Biotinyl-5'-AMP (R01074, EC 6.3.4.15). Catalysed by BirA family transcriptional regulator, biotin operon repressor / biotin---[acetyl-CoA-carboxylase] ligase: ES1_14210, ES1_16130.
Biotinyl-5'-AMP => Holo-[carboxylase]. Biotinyl-5'-AMP + Apo-[carboxylase] <=> AMP + Holo-[carboxylase] (R05145, EC 6.3.4.15). Catalysed by BirA family transcriptional regulator, biotin operon repressor / biotin---[acetyl-CoA-carboxylase] ligase: ES1_14210, ES1_16130.
